Haecon_GEMv07 (haecon-GEM): Transport reactions (part 1 of 15)
Organism: Haemonchus contortus
3365 reactions and 250 genes.

- GSH [cytosol] → GSH [mitochondria]. MAR08771, encoded by V3C99_001739. PMID 25637873, 34707288, 35513392.
- glucosyl-(alpha-D-mannosyl)6-beta-D-mannosyl-diacetylchitobiosyl-L-asparagine (protein) [endoplasmic reticulum] → glucosyl-(alpha-D-mannosyl)6-beta-D-mannosyl-diacetylchitobiosyl-L-asparagine (protein) [Golgi apparatus]. MAR07294, no gene assigned.
- (alpha-D-Glucosyl)3-(alpha-D-mannosyl)8-beta-D-mannosyl-diacetylchitobiosyl-L-asparagine (protein) [endoplasmic reticulum] → (alpha-D-Glucosyl)3-(alpha-D-mannosyl)8-beta-D-mannosyl-diacetylchitobiosyl-L-asparagine (protein) [Golgi apparatus]. MAR07295, no gene assigned.
- (alpha-D-Glucosyl)2-(alpha-D-mannosyl)8-beta-D-mannosyl-diacetylchitobiosyl-L-asparagine (protein) [endoplasmic reticulum] → (alpha-D-Glucosyl)2-(alpha-D-mannosyl)8-beta-D-mannosyl-diacetylchitobiosyl-L-asparagine (protein) [Golgi apparatus]. MAR07296, no gene assigned.
- (alpha-D-Glucosyl)-(alpha-D-mannosyl)8-beta-D-mannosyl-diacetylchitobiosyl-L-asparagine (protein) [endoplasmic reticulum] → (alpha-D-Glucosyl)-(alpha-D-mannosyl)8-beta-D-mannosyl-diacetylchitobiosyl-L-asparagine (protein) [Golgi apparatus]. MAR07297, no gene assigned.
- glucosyl-(alpha-D-mannosyl)7-beta-D-mannosyl-diacetylchitobiosyl-L-asparagine, isoform B (protein) [endoplasmic reticulum] → glucosyl-(alpha-D-mannosyl)7-beta-D-mannosyl-diacetylchitobiosyl-L-asparagine, isoform B (protein) [Golgi apparatus]. MAR07298, no gene assigned.
- glucosyl-(alpha-D-mannosyl)7-beta-D-mannosyl-diacetylchitobiosyl-L-asparagine, isoform C (protein) [endoplasmic reticulum] → glucosyl-(alpha-D-mannosyl)7-beta-D-mannosyl-diacetylchitobiosyl-L-asparagine, isoform C (protein) [Golgi apparatus]. MAR07299, no gene assigned.
- (alpha-D-mannosyl)7-beta-D-mannosyl-diacetylchitobiosyl-L-asparagine, isoform B (protein) [endoplasmic reticulum] → (alpha-D-mannosyl)7-beta-D-mannosyl-diacetylchitobiosyl-L-asparagine, isoform B (protein) [Golgi apparatus]. MAR07300, no gene assigned.
- (4Z,7Z,10Z,13Z,16Z,19Z)-docosahexaenoyl-CoA [cytosol] ⇌ (4Z,7Z,10Z,13Z,16Z,19Z)-docosahexaenoyl-CoA [peroxisome]. MAR02514, no gene assigned.
- (4Z,7Z,10Z,13Z,16Z)-docosapentaenoyl-CoA [cytosol] ⇌ (4Z,7Z,10Z,13Z,16Z)-docosapentaenoyl-CoA [peroxisome]. MAR02412, no gene assigned.
- acetyl-CoA [cytosol] ⇌ acetyl-CoA [peroxisome]. MAR03106, no gene assigned.
- phytanoyl-CoA [cytosol] ⇌ phytanoyl-CoA [peroxisome]. MAR03481, encoded by V3C99_013429.
- 4(R),8-dimethyl-nonanoyl-CoA [cytosol] ⇌ 4(R),8-dimethyl-nonanoyl-CoA [peroxisome]. MAR03517, encoded by V3C99_013429. PMID 1703300.
- 3alpha,7alpha,12alpha-trihydroxy-5beta-cholestanate [cytosol] + ATP [cytosol] + H2O [cytosol] → 3alpha,7alpha,12alpha-trihydroxy-5beta-cholestanate [peroxisome] + ADP [cytosol] + H+ [cytosol] + Pi [cytosol]. MAR01622, encoded by V3C99_011624. PMID 17173541.
- 3alpha,7alpha,12alpha-trihydroxy-5beta-cholestanate [cytosol] ⇌ 3alpha,7alpha,12alpha-trihydroxy-5beta-cholestanate [peroxisome]. MAR01623, no gene assigned.
- 3alpha,7alpha,12alpha-trihydroxy-5beta-cholestanate [mitochondria] ⇌ 3alpha,7alpha,12alpha-trihydroxy-5beta-cholestanate [peroxisome]. Lipid, Flip-Flop Intracellular Transport, no gene assigned. PMID 12840657.
- 5beta-cholestane-3alpha,7alpha-diol [cytosol] ⇌ 5beta-cholestane-3alpha,7alpha-diol [mitochondria]. MAR01679, no gene assigned. PMID 12543708.
- 3alpha,7alpha-dihydroxy-5beta-cholestanate [cytosol] ⇌ 3alpha,7alpha-dihydroxy-5beta-cholestanate [mitochondria]. MAR01694, encoded by V3C99_000507 or V3C99_002456 or V3C99_015297. PMID 12543708.
- 3alpha,7alpha-dihydroxy-5beta-cholestanate [mitochondria] ⇌ 3alpha,7alpha-dihydroxy-5beta-cholestanate [peroxisome]. Lipid, Flip-Flop Intracellular Transport, no gene assigned. PMID 12840657.
- 3alpha,7alpha-dihydroxy-5beta-cholestanate [cytosol] ⇌ 3alpha,7alpha-dihydroxy-5beta-cholestanate [endoplasmic reticulum]. MAR01695, no gene assigned. PMID 12543708.
- 3alpha,7alpha-dihydroxy-5beta-cholestanate [cytosol] + ATP [cytosol] + H2O [cytosol] → 3alpha,7alpha-dihydroxy-5beta-cholestanate [peroxisome] + ADP [cytosol] + H+ [cytosol] + Pi [cytosol]. MAR01696, encoded by V3C99_011624. PMID 17173541.
- 25(R)DHCA-CoA [cytosol] ⇌ 25(R)DHCA-CoA [peroxisome]. MAR01701, no gene assigned. PMID 12543708.
- 25(R)DHCA-CoA [endoplasmic reticulum] + 2 ATP [endoplasmic reticulum] + 2 H2O [endoplasmic reticulum] → 25(R)DHCA-CoA [peroxisome] + 2 ADP [endoplasmic reticulum] + 2 H+ [endoplasmic reticulum] + 2 Pi [endoplasmic reticulum]. MAR01702, no gene assigned. PMID 12543708, 17034878.
- chenodeoxycholoyl-CoA [cytosol] ⇌ chenodeoxycholoyl-CoA [peroxisome]. MAR01717, no gene assigned. PMID 10884298, 6469982.
- chenodeoxycholoyl-CoA [cytosol] ⇌ chenodeoxycholoyl-CoA [endoplasmic reticulum]. MAR01725, no gene assigned. PMID 10884298, 6469982.
- 5beta-cholestan-3alpha,7alpha,12alpha,24(S)-tetrol [cytosol] → 5beta-cholestan-3alpha,7alpha,12alpha,24(S)-tetrol [mitochondria]. MAR01744, no gene assigned. PMID 12543708.
- 5beta-cholestan-3alpha,7alpha,24(S)-triol [cytosol] → 5beta-cholestan-3alpha,7alpha,24(S)-triol [mitochondria]. MAR01745, no gene assigned. PMID 12543708.
- tetraHCA [mitochondria] → tetraHCA [cytosol]. MAR01752, no gene assigned. PMID 12543708.
- 3,7,24THCA [mitochondria] → 3,7,24THCA [cytosol]. MAR01753, no gene assigned. PMID 12543708.
- 25(R)TetraHCA-CoA [cytosol] → 25(R)TetraHCA-CoA [peroxisome]. MAR01758, no gene assigned. PMID 12543708.
- 3,7,24THCA-CoA [cytosol] → 3,7,24THCA-CoA [peroxisome]. MAR01759, no gene assigned. PMID 12543708.
- 27-hydroxycholesterol [cytosol] ⇌ 27-hydroxycholesterol [mitochondria]. MAR01764, no gene assigned.
- 5beta-cholestane-3alpha,7alpha,12alpha,26-tetrol [cytosol] ⇌ 5beta-cholestane-3alpha,7alpha,12alpha,26-tetrol [mitochondria]. MAR01772, no gene assigned. PMID 12543708.
- 5beta-cholestane-3alpha,7alpha,26-triol [cytosol] → 5beta-cholestane-3alpha,7alpha,26-triol [mitochondria]. MAR01774, no gene assigned. PMID 12543708.
- cholate [cytosol] ⇌ cholate [endoplasmic reticulum]. MAR01850, no gene assigned. PMID 15975683.
- chenodiol [cytosol] ⇌ chenodiol [endoplasmic reticulum]. MAR01854, no gene assigned. PMID 15975683.
- 2 ATP [peroxisome] + 2 H2O [peroxisome] + taurocholate [peroxisome] → 2 ADP [peroxisome] + 2 H+ [peroxisome] + 2 Pi [peroxisome] + taurocholate [extracellular]. MAR01857, no gene assigned. PMID 12663868, 14716480, 15209530, 15297262, 1599411, 17416343, 9068608.
- HCO3- [cytosol] + taurocholate [extracellular] → HCO3- [extracellular] + taurocholate [cytosol]. MAR01878, encoded by V3C99_001827.
- chloride [cytosol] + H+ [cytosol] + HCO3- [extracellular] + Na+ [extracellular] ⇌ chloride [extracellular] + H+ [extracellular] + HCO3- [cytosol] + Na+ [cytosol]. Bicarbonate Transport (HCl/ (Hcl/NaHCO3 Antiport), encoded by V3C99_004763. PMID 14722772.
- 2 chloride [extracellular] + K+ [extracellular] + Na+ [extracellular] → 2 chloride [cytosol] + K+ [cytosol] + Na+ [cytosol]. MAR04956, encoded by V3C99_014311. PMID 12739168, 8640224.
- chloride [cytosol] + K+ [cytosol] → chloride [extracellular] + K+ [extracellular]. MAR05990, encoded by V3C99_009272. PMID 12739168, 8663127.
- chloride [extracellular] + glycine [extracellular] + 2 Na+ [extracellular] → chloride [cytosol] + glycine [cytosol] + 2 Na+ [cytosol]. MAR05455, encoded by V3C99_002716. PMID 12719981.
- chloride [extracellular] + 2 Na+ [extracellular] + 3-ureidopropionate [extracellular] ⇌ 3-ureidopropionate [cytosol] + chloride [cytosol] + 2 Na+ [cytosol]. Transport of 3-Ureidopropionate, no gene assigned.
- H+ [extracellular] + 3-ureidopropionate [extracellular] ⇌ 3-ureidopropionate [cytosol] + H+ [cytosol]. Transport of 3-Ureidopropionate, no gene assigned.
- 3-ureidopropionate [extracellular] ⇌ 3-ureidopropionate [cytosol]. Transport of 3-Ureidopropionate, no gene assigned.
- chloride [extracellular] + malonate [cytosol] ⇌ chloride [cytosol] + malonate [extracellular]. Malonate Transport, Antiport with Chloride, no gene assigned. PMID 3627105.
- chloride [extracellular] + 2 Na+ [extracellular] + L-cysteate [extracellular] ⇌ chloride [cytosol] + L-cysteate [cytosol] + 2 Na+ [cytosol]. Transport of L-Cysteate, Taurine Transport System, no gene assigned. PMID 4716833.
- chloride [cytosol] + 3 Na+ [cytosol] + 2-methylbutyrylglycine [cytosol] ⇌ chloride [extracellular] + 3 Na+ [extracellular] + 2-methylbutyrylglycine [extracellular]. 2-Methylbutyrylglycine Transport, Extracellular, encoded by V3C99_002716. PMID 16899062, 2345678, 15817498, 12719981.
- chloride [extracellular] + glycine [extracellular] + 3 Na+ [extracellular] → chloride [cytosol] + glycine [cytosol] + 3 Na+ [cytosol]. MAR05457, encoded by V3C99_002716.
- chloride [cytosol] + 3 Na+ [cytosol] + 3-methylcrotonoylglycine [cytosol] ⇌ chloride [extracellular] + 3 Na+ [extracellular] + 3-methylcrotonoylglycine [extracellular]. 3-Methyl-Crotonyl-Glycine Transport, Extracellular, encoded by V3C99_002716. PMID 20649585, 12719981.
- chloride [extracellular] → chloride [cytosol]. MAR06058, encoded by V3C99_019096. PMID 12811560.
- chloride [cytosol] + 3 Na+ [cytosol] + isovalerylglycine [cytosol] ⇌ chloride [extracellular] + 3 Na+ [extracellular] + isovalerylglycine [extracellular]. Isovalerylglycine Transport, Extracellular, encoded by V3C99_002716. PMID 20649585, 12719981.
- chloride [extracellular] + Na+ [extracellular] → chloride [cytosol] + Na+ [cytosol]. MAR06524, encoded by V3C99_014311.
- hydroxide [cytosol] + chloride [mitochondria] ⇌ chloride [cytosol] + hydroxide [mitochondria]. Chloride Hydroxide Mitochondrial Transport, no gene assigned.
- chloride [cytosol] ⇌ chloride [mitochondria]. CLCFTRtm, no gene assigned.
- hydroxide [cytosol] + thiamin-P [mitochondria] ⇌ hydroxide [mitochondria] + thiamin-P [cytosol]. MAR08745, no gene assigned.
- 2 hydroxide [mitochondria] + thiamin-PP [cytosol] → 2 hydroxide [cytosol] + thiamin-PP [mitochondria]. MAR08747, no gene assigned.
- 2 chloride [extracellular] + hydroxide [cytosol] → 2 chloride [cytosol] + hydroxide [extracellular]. MAR06533, encoded by V3C99_009264 or V3C99_010285.
- 5-formyl-THF [cytosol] + hydroxide [extracellular] ⇌ 5-formyl-THF [extracellular] + hydroxide [cytosol]. MAR07682, encoded by V3C99_018879 or V3C99_018880. PMID 9602167.
- 5-formyl-THF [extracellular] + H2O [cytosol] ⇌ 5-formyl-THF [cytosol] + H2O [extracellular]. 5-Formyltetrahydrofolate Transport via Anion Antiport, encoded by V3C99_018879 or V3C99_018880. PMID 11375437, 14770311.
- 5-methyl-THF [cytosol] + hydroxide [extracellular] ⇌ 5-methyl-THF [extracellular] + hydroxide [cytosol]. MAR07683, encoded by V3C99_018879 or V3C99_018880. PMID 9602167.
- 5-methyl-THF [extracellular] + H2O [cytosol] ⇌ 5-methyl-THF [cytosol] + H2O [extracellular]. 5-Methyltetrahydrofolate Transport via Anion Antiport, encoded by V3C99_018879 or V3C99_018880. PMID 11375437, 14770311.
- folate [cytosol] + hydroxide [extracellular] ⇌ folate [extracellular] + hydroxide [cytosol]. MAR07684, encoded by V3C99_018879 or V3C99_018880. PMID 9602167.
- folate [extracellular] + H2O [cytosol] ⇌ folate [cytosol] + H2O [extracellular]. Folate Transport via Anion Antiport, encoded by V3C99_018879 or V3C99_018880. PMID 11375437, 14770311.
- folate [cytosol] → folate [mitochondria]. MAR05006, no gene assigned. PMID 14739191, 14977409, 14998787, 16109384, 16171773, 16750224.
- ATP [cytosol] + folate [cytosol] + H2O [cytosol] → ADP [cytosol] + folate [extracellular] + H+ [cytosol] + Pi [cytosol]. Folate Transport by ABCa11, encoded by V3C99_002790 or V3C99_006669 or V3C99_008223 or V3C99_008229 or V3C99_008672 or V3C99_008675 or V3C99_010198 or V3C99_017265 or V3C99_019165.
- folate [extracellular] + H+ [extracellular] → folate [cytosol] + H+ [cytosol]. Transport of Folate, encoded by V3C99_008181. PMID 19762432. https://doi.org/10.1258/000456306775141713 chapter 17, page 353
- AKG [cytosol] + folate [extracellular] + Na+ [extracellular] ⇌ AKG [extracellular] + folate [cytosol] + Na+ [cytosol]. Folate Transport by Oat1, encoded by V3C99_016859.
- AKG [extracellular] + Na+ [extracellular] → AKG [cytosol] + Na+ [cytosol]. MAR04933, encoded by V3C99_009828. PMID 11287335, 11327718.
- AKG [cytosol] + cimetidine [extracellular] → AKG [extracellular] + cimetidine [cytosol]. MAR09588, encoded by V3C99_016859.
- AKG [cytosol] + pyruvate [extracellular] ⇌ AKG [extracellular] + pyruvate [cytosol]. MAR06014, encoded by V3C99_014962. PMID 12739169.
- acetate [extracellular] + AKG [cytosol] ⇌ acetate [cytosol] + AKG [extracellular]. MAR06022, encoded by V3C99_014962. PMID 12739169.
- acetate [cytosol] + acetoacetate [extracellular] ⇌ acetate [extracellular] + acetoacetate [cytosol]. MAR06001, encoded by V3C99_014962. PMID 12739169.
- acetate [extracellular] + Na+ [extracellular] → acetate [cytosol] + Na+ [cytosol]. MAR04934, no gene assigned. PMID 12107270, 12739169, 12829793, 17245649, 18375207, 8476015, 8557697, 9786900.
- 2-hydroxybutyrate [cytosol] + acetate [extracellular] ⇌ 2-hydroxybutyrate [extracellular] + acetate [cytosol]. MAR06008, encoded by V3C99_014962. PMID 12739169.
- 2-hydroxybutyrate [cytosol] + acetoacetate [extracellular] ⇌ 2-hydroxybutyrate [extracellular] + acetoacetate [cytosol]. MAR06006, encoded by V3C99_014962. PMID 12739169.
- 2-hydroxybutyrate [cytosol] + pyruvate [extracellular] ⇌ 2-hydroxybutyrate [extracellular] + pyruvate [cytosol]. MAR06007, encoded by V3C99_014962. PMID 12739169.
- 2-hydroxybutyrate [cytosol] + formate [extracellular] ⇌ 2-hydroxybutyrate [extracellular] + formate [cytosol]. MAR06009, encoded by V3C99_014962. PMID 12739169.
- 2-hydroxybutyrate [cytosol] + propanoate [extracellular] ⇌ 2-hydroxybutyrate [extracellular] + propanoate [cytosol]. MAR06010, encoded by V3C99_014962. PMID 12739169.
- 2-hydroxybutyrate [cytosol] + L-lactate [extracellular] ⇌ 2-hydroxybutyrate [extracellular] + L-lactate [cytosol]. MAR06011, encoded by V3C99_014962. PMID 12739169.
- 2-hydroxybutyrate [cytosol] + butyrate [extracellular] ⇌ 2-hydroxybutyrate [extracellular] + butyrate [cytosol]. MAR06012, encoded by V3C99_014962. PMID 12739169.
- 2-hydroxybutyrate [cytosol] + retinoate [extracellular] ⇌ 2-hydroxybutyrate [extracellular] + retinoate [cytosol]. MAR06013, encoded by V3C99_014962. PMID 12739169.
- 2-hydroxybutyrate [cytosol] + AKG [extracellular] ⇌ 2-hydroxybutyrate [extracellular] + AKG [cytosol]. MAR06030, encoded by V3C99_014962. PMID 12739169.
- (R)-3-hydroxybutanoate [cytosol] + 2-hydroxybutyrate [extracellular] ⇌ (R)-3-hydroxybutanoate [extracellular] + 2-hydroxybutyrate [cytosol]. MAR06054, encoded by V3C99_014962. PMID 12739169.
- (R)-3-hydroxybutanoate [extracellular] + H+ [extracellular] → (R)-3-hydroxybutanoate [cytosol] + H+ [cytosol]. MAR05018, encoded by V3C99_014962. PMID 12739169, 18305372.
- (R)-3-hydroxybutanoate [cytosol] + pyruvate [extracellular] ⇌ (R)-3-hydroxybutanoate [extracellular] + pyruvate [cytosol]. MAR06021, encoded by V3C99_014962. PMID 12739169.
- (R)-3-hydroxybutanoate [cytosol] + AKG [extracellular] ⇌ (R)-3-hydroxybutanoate [extracellular] + AKG [cytosol]. MAR06029, encoded by V3C99_014962. PMID 12739169.
- (R)-3-hydroxybutanoate [cytosol] + acetate [extracellular] ⇌ (R)-3-hydroxybutanoate [extracellular] + acetate [cytosol]. MAR06036, encoded by V3C99_014962. PMID 12739169.
- (R)-3-hydroxybutanoate [cytosol] + formate [extracellular] ⇌ (R)-3-hydroxybutanoate [extracellular] + formate [cytosol]. MAR06041, encoded by V3C99_014962. PMID 12739169.
- (R)-3-hydroxybutanoate [cytosol] + propanoate [extracellular] ⇌ (R)-3-hydroxybutanoate [extracellular] + propanoate [cytosol]. MAR06045, encoded by V3C99_014962. PMID 12739169.
- (R)-3-hydroxybutanoate [cytosol] + acetoacetate [extracellular] ⇌ (R)-3-hydroxybutanoate [extracellular] + acetoacetate [cytosol]. MAR06047, encoded by V3C99_014962. PMID 12739169.
- (R)-3-hydroxybutanoate [cytosol] + L-lactate [extracellular] ⇌ (R)-3-hydroxybutanoate [extracellular] + L-lactate [cytosol]. MAR06050, encoded by V3C99_014962. PMID 12739169.
- (R)-3-hydroxybutanoate [cytosol] + butyrate [extracellular] ⇌ (R)-3-hydroxybutanoate [extracellular] + butyrate [cytosol]. MAR06052, encoded by V3C99_014962. PMID 12739169.
- (R)-3-hydroxybutanoate [cytosol] + retinoate [extracellular] ⇌ (R)-3-hydroxybutanoate [extracellular] + retinoate [cytosol]. MAR06053, encoded by V3C99_014962. PMID 12739169.
- acetoacetate [cytosol] + retinoate [extracellular] ⇌ acetoacetate [extracellular] + retinoate [cytosol]. MAR06005, encoded by V3C99_014962. PMID 12739169.
- acetoacetate [extracellular] + H+ [extracellular] → acetoacetate [cytosol] + H+ [cytosol]. MAR04976, encoded by V3C99_014962. PMID 12107270, 12739169, 12829793, 17173541, 17245649, 18305372, 18375207, 8476015, 8557697, 9786900.
- acetoacetate [cytosol] + pyruvate [extracellular] ⇌ acetoacetate [extracellular] + pyruvate [cytosol]. MAR06000, encoded by V3C99_014962. PMID 12739169.
- acetoacetate [cytosol] + formate [extracellular] ⇌ acetoacetate [extracellular] + formate [cytosol]. MAR06002, encoded by V3C99_014962. PMID 12739169.
- acetoacetate [cytosol] + propanoate [extracellular] ⇌ acetoacetate [extracellular] + propanoate [cytosol]. MAR06003, encoded by V3C99_014962. PMID 12739169.
- acetoacetate [extracellular] + L-lactate [cytosol] ⇌ acetoacetate [cytosol] + L-lactate [extracellular]. MAR06004, encoded by V3C99_014962. PMID 12739169.
- acetoacetate [extracellular] + AKG [cytosol] ⇌ acetoacetate [cytosol] + AKG [extracellular]. MAR06025, encoded by V3C99_014962. PMID 12739169.
- acetoacetate [cytosol] + butyrate [extracellular] ⇌ acetoacetate [extracellular] + butyrate [cytosol]. MAR06046, encoded by V3C99_014962. PMID 12739169.
- butyrate [extracellular] ⇌ butyrate [cytosol]. MAR00155, encoded by V3C99_001936 or V3C99_005615 or V3C99_008969 or V3C99_009717.
- butyrate [cytosol] + pyruvate [extracellular] ⇌ butyrate [extracellular] + pyruvate [cytosol]. MAR06019, encoded by V3C99_014962. PMID 12739169.
- AKG [cytosol] + butyrate [extracellular] ⇌ AKG [extracellular] + butyrate [cytosol]. MAR06027, encoded by V3C99_014962. PMID 12739169.
- AKG [cytosol] + formate [extracellular] ⇌ AKG [extracellular] + formate [cytosol]. MAR06023, encoded by V3C99_014962. PMID 12739169.
- AKG [cytosol] + propanoate [extracellular] ⇌ AKG [extracellular] + propanoate [cytosol]. MAR06024, encoded by V3C99_014962. PMID 12739169.
- AKG [cytosol] + L-lactate [extracellular] ⇌ AKG [extracellular] + L-lactate [cytosol]. MAR06026, encoded by V3C99_014962. PMID 12739169.
- AKG [cytosol] + retinoate [extracellular] ⇌ AKG [extracellular] + retinoate [cytosol]. MAR06028, encoded by V3C99_014962. PMID 12739169.
- AKG [cytosol] + 4-hydroxy-2-quinolinecarboxylic acid [extracellular] ⇌ 4-hydroxy-2-quinolinecarboxylic acid [cytosol] + AKG [extracellular]. Transport of Kynurenic Acid, encoded by V3C99_016859.
- 4-hydroxy-2-quinolinecarboxylic acid [extracellular] ⇌ 4-hydroxy-2-quinolinecarboxylic acid [cytosol]. Transport of Kynurenic Acid, no gene assigned.
- 2-oxoadipate [cytosol] + AKG [extracellular] ⇌ AKG [cytosol] + 2-oxoadipate [extracellular]. Transport of 2-Oxoadipate by Alpha-Ketoglutarate Antiport, no gene assigned.
- AKG [cytosol] + dehydroepiandrosterone sulfate [extracellular] → AKG [extracellular] + dehydroepiandrosterone sulfate [cytosol]. MAR09623, encoded by V3C99_011097 or V3C99_016859.
- AKG [extracellular] + homovanillate [cytosol] ⇌ AKG [cytosol] + homovanillate [extracellular]. Transport of Homovanillate by Oat3, encoded by V3C99_016859. PMID 11967025, 12679720, 21865262.
- AKG [cytosol] + estrone 3-sulfate [extracellular] → AKG [extracellular] + estrone 3-sulfate [cytosol]. MAR09624, encoded by V3C99_011097 or V3C99_016859.
- AKG [extracellular] + 3-Hydroxy-Glutarate [cytosol] ⇌ AKG [cytosol] + 3-Hydroxy-Glutarate [extracellular]. Transport of 3-Hydroxy-Glutarate, Extracellular, Antiport, encoded by V3C99_016859.
- AKG [cytosol] + L-2-aminoadipate [mitochondria] ⇌ AKG [mitochondria] + L-2-aminoadipate [cytosol]. MAR08022, encoded by V3C99_017279.
- 2-oxoadipate [cytosol] + AKG [mitochondria] ⇌ 2-oxoadipate [mitochondria] + AKG [cytosol]. MAR04237, encoded by V3C99_017279. PMID 14598172.
- AKG [cytosol] + succinate [mitochondria] ⇌ AKG [mitochondria] + succinate [cytosol]. MAR04851, encoded by V3C99_001395. PMID 14598172, 17173541, 18406340, 10585886, 4424886, 4441366, 5099217, 8329439.
- AKG [cytosol] + malate [mitochondria] ⇌ AKG [mitochondria] + malate [cytosol]. MAR04852, encoded by V3C99_012386. PMID 14598172, 17173541, 18406340, 10585886, 4424886, 4441366, 5099217, 8329439.
- AKG [mitochondria] + citrate [cytosol] + H+ [cytosol] → AKG [cytosol] + citrate [mitochondria] + H+ [mitochondria]. MAR06286, encoded by V3C99_000116. PMID 14598172.
- AKG [cytosol] + Pi [mitochondria] → AKG [mitochondria] + Pi [cytosol]. MAR06330, encoded by V3C99_001395. PMID 14598172, 10585886, 4424886, 4441366, 5099217, 8329439.
- AKG [mitochondria] + H+ [cytosol] + isocitrate [cytosol] → AKG [cytosol] + H+ [mitochondria] + isocitrate [mitochondria]. MAR06289, encoded by V3C99_000116. PMID 14598172.
- AKG [cytosol] + isocitrate [peroxisome] → AKG [peroxisome] + isocitrate [cytosol]. MAR00713, encoded by V3C99_013756. PMID 16919238, 14598172, 18406340, 8132483, 17173541.
- AKG [cytosol] ⇌ AKG [peroxisome]. MAR07797, no gene assigned.
- citrate [cytosol] + isocitrate [mitochondria] ⇌ citrate [mitochondria] + isocitrate [cytosol]. MAR04972, encoded by V3C99_000116. PMID 14598172.
- citrate [mitochondria] + H+ [mitochondria] + malate [cytosol] → citrate [cytosol] + H+ [cytosol] + malate [mitochondria]. MAR04964, encoded by V3C99_000116. PMID 14598172, 18406340, 8132483, 16919238, 17173541.
- citrate [mitochondria] + PEP [cytosol] ⇌ citrate [cytosol] + PEP [mitochondria]. MAR04971, encoded by V3C99_000116. PMID 14598172.
- cis-aconitate [cytosol] + citrate [mitochondria] ⇌ cis-aconitate [mitochondria] + citrate [cytosol]. MAR06276, encoded by V3C99_000116. PMID 14598172.
- cis-aconitate [cytosol] + isocitrate [mitochondria] ⇌ cis-aconitate [mitochondria] + isocitrate [cytosol]. MAR06277, encoded by V3C99_000116. PMID 14598172.
- cis-aconitate [mitochondria] + PEP [cytosol] ⇌ cis-aconitate [cytosol] + PEP [mitochondria]. MAR06298, encoded by V3C99_000116. PMID 14598172.
- AKG [mitochondria] + cis-aconitate [cytosol] + H+ [cytosol] → AKG [cytosol] + cis-aconitate [mitochondria] + H+ [mitochondria]. MAR06293, encoded by V3C99_000116. PMID 14598172.
- AKG [cytosol] + isocitrate [mitochondria] ⇌ AKG [mitochondria] + isocitrate [cytosol]. Mitochondrial Carrier (Mc) Tcdb:2.A.29.7.2, encoded by V3C99_000116. PMID 14598172, 16919238, 17173541, 18406340, 8132483.
- AKG [cytosol] + citrate [mitochondria] ⇌ AKG [mitochondria] + citrate [cytosol]. Mitochondrial Carrier (Mc) Tcdb:2.A.29.7.2, encoded by V3C99_000116. PMID 14598172, 16919238, 17173541, 18406340, 8132483.
- AKG [cytosol] + cis-aconitate [mitochondria] ⇌ AKG [mitochondria] + cis-aconitate [cytosol]. Mitochondrial Carrier (Mc) Tcdb:2.A.29.7.2, encoded by V3C99_000116. PMID 14598172, 16919238, 17173541, 18406340, 8132483.
- cis-aconitate [cytosol] + H+ [cytosol] + succinate [mitochondria] → cis-aconitate [mitochondria] + H+ [mitochondria] + succinate [cytosol]. MAR06294, encoded by V3C99_000116. PMID 14598172.
- cis-aconitate [mitochondria] + succinate [cytosol] ⇌ cis-aconitate [cytosol] + succinate [mitochondria]. Mitochondrial Carrier (Mc) Tcdb:2.A.29.7.2, encoded by V3C99_000116. PMID 14598172, 16919238, 17173541, 18406340, 8132483.
- cis-aconitate [cytosol] + H+ [cytosol] + malate [mitochondria] → cis-aconitate [mitochondria] + H+ [mitochondria] + malate [cytosol]. MAR06295, encoded by V3C99_000116. PMID 14598172.
- cis-aconitate [mitochondria] + malate [cytosol] ⇌ cis-aconitate [cytosol] + malate [mitochondria]. Mitochondrial Carrier (Mc) Tcdb:2.A.29.7.2, encoded by V3C99_000116. PMID 14598172, 16919238, 17173541, 18406340, 8132483.
- cis-aconitate [cytosol] + H+ [cytosol] + oxalate [mitochondria] → cis-aconitate [mitochondria] + H+ [mitochondria] + oxalate [cytosol]. MAR06296, encoded by V3C99_000116. PMID 14598172.
- cis-aconitate [mitochondria] + oxalate [cytosol] ⇌ cis-aconitate [cytosol] + oxalate [mitochondria]. Mitochondrial Carrier (Mc) Tcdb:2.A.29.7.2, encoded by V3C99_000116. PMID 14598172, 16919238, 17173541, 18406340, 8132483.
- cis-aconitate [cytosol] + 3 Na+ [cytosol] ⇌ 3 Na+ [extracellular] + cis-aconitate [extracellular]. Transport of Cis-Aconitate, Extracellular, no gene assigned.
- citrate [cytosol] + H+ [cytosol] + oxalate [mitochondria] → citrate [mitochondria] + H+ [mitochondria] + oxalate [cytosol]. MAR06288, encoded by V3C99_000116. PMID 14598172.
- citrate [mitochondria] → citrate [cytosol]. MAR04957, no gene assigned.
- citrate [cytosol] + H+ [cytosol] + succinate [mitochondria] → citrate [mitochondria] + H+ [mitochondria] + succinate [cytosol]. MAR06287, encoded by V3C99_000116. PMID 14598172.
- citrate [cytosol] + malate [mitochondria] ⇌ citrate [mitochondria] + malate [cytosol]. Citrate Transport, Mitochondrial, encoded by V3C99_000116. PMID 14598172.
- citrate [cytosol] + succinate [mitochondria] ⇌ citrate [mitochondria] + succinate [cytosol]. Mitochondrial Carrier (Mc) Tcdb:2.A.29.7.2, encoded by V3C99_000116. PMID 14598172, 16919238, 17173541, 18406340, 8132483.
- citrate [mitochondria] + oxalate [cytosol] ⇌ citrate [cytosol] + oxalate [mitochondria]. Mitochondrial Carrier (Mc) Tcdb:2.A.29.7.2, encoded by V3C99_000116. PMID 14598172, 16919238, 17173541, 18406340, 8132483.
- H+ [cytosol] + isocitrate [cytosol] + oxalate [mitochondria] → H+ [mitochondria] + isocitrate [mitochondria] + oxalate [cytosol]. MAR06292, encoded by V3C99_000116. PMID 14598172.
- isocitrate [mitochondria] + PEP [cytosol] ⇌ isocitrate [cytosol] + PEP [mitochondria]. MAR06297, encoded by V3C99_000116. PMID 14598172.
- H+ [cytosol] + isocitrate [cytosol] + succinate [mitochondria] → H+ [mitochondria] + isocitrate [mitochondria] + succinate [cytosol]. MAR06290, encoded by V3C99_000116. PMID 14598172.
- isocitrate [mitochondria] + malate [cytosol] ⇌ isocitrate [cytosol] + malate [mitochondria]. Mitochondrial Carrier (Mc) Tcdb:2.A.29.7.2, encoded by V3C99_000116. PMID 14598172, 16919238, 17173541, 18406340, 8132483.
- H+ [cytosol] + isocitrate [cytosol] + malate [mitochondria] → H+ [mitochondria] + isocitrate [mitochondria] + malate [cytosol]. MAR06291, encoded by V3C99_000116. PMID 14598172.
- isocitrate [mitochondria] + succinate [cytosol] ⇌ isocitrate [cytosol] + succinate [mitochondria]. Mitochondrial Carrier (Mc) Tcdb:2.A.29.7.2, encoded by V3C99_000116. PMID 14598172, 16919238, 17173541, 18406340, 8132483.
- isocitrate [cytosol] ⇌ isocitrate [peroxisome]. MAR06986, no gene assigned.
- isocitrate [mitochondria] + oxalate [cytosol] ⇌ isocitrate [cytosol] + oxalate [mitochondria]. Mitochondrial Carrier (Mc) Tcdb:2.A.29.7.2, encoded by V3C99_000116. PMID 14598172, 16919238, 17173541, 18406340, 8132483.
- isocitrate [extracellular] ⇌ isocitrate [cytosol]. Transport of Isocitrate, no gene assigned.
- fumarate [cytosol] + succinate [mitochondria] ⇌ fumarate [mitochondria] + succinate [cytosol]. MAR04854, encoded by V3C99_001395. PMID 14598172, 17173541, 18406340, 10585886, 4424886, 4441366, 5099217, 8329439.
- fumarate [cytosol] + malate [mitochondria] ⇌ fumarate [mitochondria] + malate [cytosol]. MAR04855, encoded by V3C99_012386. PMID 14598172, 17173541, 18406340, 10585886, 4424886, 4441366, 5099217, 8329439.
- fumarate [cytosol] + thiosulfate [mitochondria] ⇌ fumarate [mitochondria] + thiosulfate [cytosol]. MAR06521, encoded by V3C99_001395.
- fumarate [cytosol] + sulfite [mitochondria] ⇌ fumarate [mitochondria] + sulfite [cytosol]. MAR08741, encoded by V3C99_001395.
- fumarate [cytosol] + sulfate [mitochondria] ⇌ fumarate [mitochondria] + sulfate [cytosol]. MAR08742, encoded by V3C99_001395.
- 2 ATP [cytosol] + 2 H2O [cytosol] + sulfate [cytosol] → 2 ADP [cytosol] + 2 H+ [cytosol] + 2 Pi [cytosol] + sulfate [extracellular]. MAR01913, no gene assigned. PMID 15297262.
- HCO3- [cytosol] + sulfate [extracellular] → HCO3- [extracellular] + sulfate [cytosol]. MAR01914, encoded by V3C99_009264 or V3C99_010285 or V3C99_016608 or V3C99_019096. PMID 12759755.
- HCO3- [extracellular] + PEP [cytosol] ⇌ HCO3- [cytosol] + PEP [extracellular]. Transport of Phosphoenolpyruvate, no gene assigned.
- 2 HCO3- [cytosol] + sulfate [extracellular] → 2 HCO3- [extracellular] + sulfate [cytosol]. MAR04946, encoded by V3C99_009264 or V3C99_010285 or V3C99_016608 or V3C99_019096. PMID 12759755.
- 3alpha,12alpha-dihydroxy-5beta-cholanate [cytosol] + HCO3- [extracellular] ⇌ HCO3- [cytosol] + 3alpha,12alpha-dihydroxy-5beta-cholanate [extracellular]. Transport of Deoxycholate, Antiport with Bicarbonate, no gene assigned. PMID 9334206.
- HCO3- [cytosol] + Na+ [cytosol] → HCO3- [extracellular] + Na+ [extracellular]. MAR05432, encoded by V3C99_004763.
- HCO3- [extracellular] + taurodeoxycholate [cytosol] ⇌ HCO3- [cytosol] + taurodeoxycholate [extracellular]. Transport of Taurodeoxycholate, Antiport with Bicarbonate, no gene assigned. PMID 9334206.
- HCO3- [cytosol] + 2 Na+ [cytosol] → HCO3- [extracellular] + 2 Na+ [extracellular]. MAR05448, encoded by V3C99_004763. PMID 14722772.
- HCO3- [extracellular] + 5beta-cholestane-3alpha,7alpha,12alpha,24s,25-pentol [cytosol] ⇌ HCO3- [cytosol] + 5beta-cholestane-3alpha,7alpha,12alpha,24s,25-pentol [extracellular]. Transport of 5Beta-Cholestane-3Alpha, 7Alpha, 12Alpha, 24S, 25-Pentol, Atiport with Bicarbonate, no gene assigned. PMID 9334206.
- HCO3- [cytosol] + thyroxine [extracellular] → HCO3- [extracellular] + thyroxine [cytosol]. MAR06096, encoded by V3C99_001827.
- HCO3- [extracellular] + malonate [cytosol] ⇌ HCO3- [cytosol] + malonate [extracellular]. Malonate Transport, Antiport with Bicarbonate, no gene assigned. PMID 3627105.
- HCO3- [cytosol] + triiodothyronine [extracellular] → HCO3- [extracellular] + triiodothyronine [cytosol]. MAR06098, encoded by V3C99_001827.
- HCO3- [cytosol] + 12-Dehydrocholic acid; 12-Oxodeoxycholic acid; 12oxo-3alpha,7alpha-Dihydroxy-5beta-cholan-24-oic acid [extracellular] ⇌ HCO3- [extracellular] + 12-Dehydrocholic acid; 12-Oxodeoxycholic acid; 12oxo-3alpha,7alpha-Dihydroxy-5beta-cholan-24-oic acid [cytosol]. 12-Dehydrocholic acid transport via bicarbonate countertransport, encoded by V3C99_011756 or V3C99_013539. PMID 25210150, 26579438.
- ATP [cytosol] + H2O [cytosol] + 12-Dehydrocholic acid; 12-Oxodeoxycholic acid; 12oxo-3alpha,7alpha-Dihydroxy-5beta-cholan-24-oic acid [cytosol] → ADP [cytosol] + H+ [cytosol] + Pi [cytosol] + 12-Dehydrocholic acid; 12-Oxodeoxycholic acid; 12oxo-3alpha,7alpha-Dihydroxy-5beta-cholan-24-oic acid [extracellular]. 12-Dehydrocholic acid ABC bile acid transporter, encoded by V3C99_010198 or V3C99_017265. PMID 25210150, 26579438, 23506869.
- HCO3- [cytosol] + 3-Dehydrochenodeoxychollyc acid; 7oxo-3alpha-hydroxy-5beta-cholan-24-oic acid [extracellular] ⇌ HCO3- [extracellular] + 3-Dehydrochenodeoxychollyc acid; 7oxo-3alpha-hydroxy-5beta-cholan-24-oic acid [cytosol]. 3-Dehydrochenodeoxycholic acid transport via bicarbonate countertransport, encoded by V3C99_011756 or V3C99_013539. PMID 25210150, 26579438.
- HCO3- [cytosol] + 3-Dehydrocholic acid; 3oxo-7alpha,12alpha-Dihydroxy-5beta-cholan-24-oic acid [extracellular] ⇌ HCO3- [extracellular] + 3-Dehydrocholic acid; 3oxo-7alpha,12alpha-Dihydroxy-5beta-cholan-24-oic acid [cytosol]. 3-Dehydrocholic acid  transport via bicarbonate countertransport, encoded by V3C99_011756 or V3C99_013539. PMID 25210150, 26579438.
- HCO3- [cytosol] + 3-dehydro-Deoxycholate [extracellular] ⇌ HCO3- [extracellular] + 3-dehydro-Deoxycholate [cytosol]. 3-dehydro-deoxycholic acid transport via bicarbonate countertransport, encoded by V3C99_011756 or V3C99_013539. PMID 25210150, 26579438.
- HCO3- [cytosol] + 3-dehydro-Lithocholate [extracellular] ⇌ HCO3- [extracellular] + 3-dehydro-Lithocholate [cytosol]. 3-dehydro-lithocholic acid transport via bicarbonate countertransport, encoded by V3C99_011756 or V3C99_013539. PMID 25210150, 26579438.
- HCO3- [cytosol] + 7-Dehydrochenodeoxycholic acid; 7oxo-3alpha-hydroxy-5beta-cholan-24-oic acid [extracellular] ⇌ HCO3- [extracellular] + 7-Dehydrochenodeoxycholic acid; 7oxo-3alpha-hydroxy-5beta-cholan-24-oic acid [cytosol]. 7-Dehydrochenodeoxycholic acid transport via bicarbonate countertransport, encoded by V3C99_011756 or V3C99_013539. PMID 25210150, 26579438.
- HCO3- [cytosol] + 7-Dehydrocholic acid; 7-Oxodeoxycholic acid; 7oxo-3alpha,12alpha-Dihydroxy-5beta-cholan-24-oic acid [extracellular] ⇌ HCO3- [extracellular] + 7-Dehydrocholic acid; 7-Oxodeoxycholic acid; 7oxo-3alpha,12alpha-Dihydroxy-5beta-cholan-24-oic acid [cytosol]. 7-Dehydrocholic acid transport via bicarbonate countertransport, encoded by V3C99_011756 or V3C99_013539. PMID 25210150, 26579438.
- HCO3- [cytosol] + Coprostanol [extracellular] ⇌ HCO3- [extracellular] + Coprostanol [cytosol]. Coprostanol transport via bicarbonate countertransport, encoded by V3C99_011756 or V3C99_013539. PMID 25210150, 26579438.
- HCO3- [cytosol] + Hyocholic acid; gamma-Muricholate [extracellular] ⇌ HCO3- [extracellular] + Hyocholic acid; gamma-Muricholate [cytosol]. hyocholic acid transport via bicarbonate countertransport, encoded by V3C99_011756 or V3C99_013539. PMID 25210150, 26579438.
- HCO3- [cytosol] + Isochenodeoxycholic acid; 3beta,7alpha-Dihydroxy-5beta-cholanic acid [extracellular] ⇌ HCO3- [extracellular] + Isochenodeoxycholic acid; 3beta,7alpha-Dihydroxy-5beta-cholanic acid [cytosol]. Isochenodeoxycholic acid transport via bicarbonate countertransport, encoded by V3C99_011756 or V3C99_013539. PMID 25210150, 26579438.
- HCO3- [cytosol] + Isochenodeoxycholic acid; 3beta,7alpha,12alpha-Trihydroxy-5beta-cholanic acid [extracellular] ⇌ HCO3- [extracellular] + Isochenodeoxycholic acid; 3beta,7alpha,12alpha-Trihydroxy-5beta-cholanic acid [cytosol]. Isocholic acid transport via bicarbonate countertransport, encoded by V3C99_011756 or V3C99_013539. PMID 25210150, 26579438.
- HCO3- [cytosol] + Taurohyocholic acid; N-(3alpha,6alpha,7alpha-Trihydroxy-5beta-cholan-24-oyl)taurine [extracellular] ⇌ HCO3- [extracellular] + Taurohyocholic acid; N-(3alpha,6alpha,7alpha-Trihydroxy-5beta-cholan-24-oyl)taurine [cytosol]. taurohyocholic acid transport via bicarbonate countertransport, encoded by V3C99_011756 or V3C99_013539. PMID 25210150, 26579438.
- HCO3- [cytosol] + Ursocholic acid; 3alpha,7beta,12alpha-Trihydroxy-5beta-cholan-24-oic acid; 3alpha,7beta,12alpha-Trihydroxy-5beta-cholanic acid; 7beta-Hydroxyisocholic acid; 7-Epicholic acid [extracellular] ⇌ HCO3- [extracellular] + Ursocholic acid; 3alpha,7beta,12alpha-Trihydroxy-5beta-cholan-24-oic acid; 3alpha,7beta,12alpha-Trihydroxy-5beta-cholanic acid; 7beta-Hydroxyisocholic acid; 7-Epicholic acid [cytosol]. Ursocholic acid transport via bicarbonate countertransport, encoded by V3C99_011756 or V3C99_013539. PMID 25210150, 26579438.
- HCO3- [cytosol] + ursodeoxycholate [extracellular] ⇌ HCO3- [extracellular] + ursodeoxycholate [cytosol]. Ursodeoxycholic acid transport via bicarbonate countertransport, encoded by V3C99_011756 or V3C99_013539. PMID 25210150, 26579438.
- ATP [cytosol] + H2O [cytosol] + ursodeoxycholate [cytosol] → ADP [cytosol] + H+ [cytosol] + Pi [cytosol] + ursodeoxycholate [extracellular]. Transport of Bile Acid, Ursodeoxycholate, Active Transport, encoded by V3C99_010198 or V3C99_017265. PMID 19498215.
- ATP [cytosol] + H2O [cytosol] + Ursocholic acid; 3alpha,7beta,12alpha-Trihydroxy-5beta-cholan-24-oic acid; 3alpha,7beta,12alpha-Trihydroxy-5beta-cholanic acid; 7beta-Hydroxyisocholic acid; 7-Epicholic acid [cytosol] → ADP [cytosol] + H+ [cytosol] + Pi [cytosol] + Ursocholic acid; 3alpha,7beta,12alpha-Trihydroxy-5beta-cholan-24-oic acid; 3alpha,7beta,12alpha-Trihydroxy-5beta-cholanic acid; 7beta-Hydroxyisocholic acid; 7-Epicholic acid [extracellular]. Ursocholic acid ABC bile acid transporter, encoded by V3C99_010198 or V3C99_017265. PMID 25210150, 26579438, 23506869.